N-acetylneuraminate degradation in Heyndrickxia shackletonii

Class: Amino-sugar metabolism. Proteins placed by automatic annotation (unreviewed entries).

Sub-pathway: D-fructose 6-phosphate from N-acetylneuraminate
Step 3 of 5: N-acylglucosamine-6-phosphate 2-epimerase (EC 5.1.3.9). Genes: nanE (AN964_24675, A0A0Q3T9T4)
  an N-acyl-D-glucosamine 6-phosphate = an N-acyl-D-mannosamine 6-phosphate [RHEA:23932]
Step 5 of 5: glucosamine-6-phosphate deaminase (EC 3.5.99.6). Genes: nagB (AN964_02980, A0A0Q3WUT3)
  alpha-D-glucosamine 6-phosphate + H2O = beta-D-fructose 6-phosphate + NH4(+) [RHEA:12172]
